Organism: Periophthalmus magnuspinnatus. Proteins placed by automatic annotation (unreviewed entries).

Member: [heparan sulfate]-glucosamine N-sulfotransferase (EC 2.8.2.8). Genes: ENSPMGG00000017630.1 (A0A3B4AXA4)
  alpha-D-glucosaminyl-[heparan sulfate](n) + 3'-phosphoadenylyl sulfate = N-sulfo-alpha-D-glucosaminyl-[heparan sulfate](n) + adenosine 3',5'-bisphosphate + 2 H(+) [RHEA:21980]
Member: protein xylosyltransferase (EC 2.4.2.26). Genes: ENSPMGG00000007360.1 (A0A3B3ZW00), ENSPMGG00000016569.1 (A0A3B4AV80), ENSPMGG00000017876.1 (A0A3B4AXX1)
  L-seryl-[protein] + UDP-alpha-D-xylose = 3-O-(beta-D-xylosyl)-L-seryl-[protein] + UDP + H(+) [RHEA:50192]
Other members. Genes: ENSPMGG00000001637.1 (A0A3B3ZB97), ENSPMGG00000012111.1 (A0A3B4ACH0)

Pathway: heparan sulfate biosynthesis (glycan metabolism) in Periophthalmus magnuspinnatus.
